pyrimidine deoxyribonucleosides salvage

Organism: Humulus lupulus
Source: HopCyc enzyme list, placed on PMN pathways by enzyme name (computationally predicted pathway/genome database)

Reactions in order:
1. H+ + H2O + 2'-deoxycytidine => 2'-deoxyuridine + ammonium (EC 3.5.4.5; CYTIDEAM-RXN)
   enzyme: deoxycytidine deaminase, encoded by 005944F.G10, 002772F.G20
2. 2'-deoxyuridine + ATP => H+ + dUMP + ADP (EC 2.7.1.145, 2.7.1.21; DURIDKI-RXN)
   no enzyme is linked to this step in the database
3. a 5,10-methylenetetrahydrofolate + dUMP => dTMP + a 7,8-dihydrofolate (EC 2.1.1.45; THYMIDYLATESYN-RXN)
   enzyme: thymidylate synthase, encoded by 000623F.G13, 000026F.G113, 002249F.G7
4. thymidine + ATP => H+ + dTMP + ADP (EC 2.7.1.145, 2.7.1.21; THYKI-RXN)
   enzyme: thymidine kinase, encoded by 000813F.G28, 002250F.G19, 007217F.G5, 007217F.G6, 006282F.G5, 002297F.G13, 002857F.G18, 000129F.G32, 003761F.G6, 002250F.G8, 002297F.G18
5. 2'-deoxycytidine + a nucleoside triphosphate => dCMP + a nucleoside diphosphate + H+ (EC 2.7.1.74; DEOXYCYTIDINE-KINASE-RXN)
   enzyme: 2'-deoxycytidine kinase, encoded by 002263F.G14
   follows step 1

Genes (17): 005944F.G10, 002772F.G20, 000623F.G13, 000026F.G113, 002249F.G7, 000813F.G28, 002250F.G19, 007217F.G5, 007217F.G6, 006282F.G5, 002297F.G13, 002857F.G18, 000129F.G32, 003761F.G6, 002250F.G8, 002297F.G18, 002263F.G14

Identifier: PWY-7199
Pathway class: Pyrimidine Nucleotide Salvage
Part of: superpathway of pyrimidine deoxyribonucleoside salvage
Linked pathways: dTMP -> pyrimidine deoxyribonucleotide phosphorylation; dCMP -> pyrimidine deoxyribonucleotide phosphorylation
Evidence in the reference record: computational

Summary (from the reference record of this pathway):
General Background Deoxyribonucleotides are synthesised de novo at the diphosphate level through reduction of the 2’-hydroxyl group of the corresponding ribonucleotides (see pyrimidine deoxyribonucleotides de novo biosynthesis I). This reduction is mediated by the key enzyme ribonucleoside-diphosphate reductase. The de novo synthesis of ribonucleotides is very expensive, and organisms have adapted to salvage potential precursors from their environment. Since nucleotides can not be imported into the cell due to the negative charge of the phosphate groups, salvage is limited to free bases and nucleosides. Salvage is very important for many types of organisms and cells. It has been shown that in quiescent or terminally differentiated mammalian cells, resting in the G0 phase, ribonucleotide reductase is not produced due to a block during transcription and the cells rely on salvage for deoxyribonucleotides for DNA repair [PMID 3044582, 1696835]. Similarly, the salvage pathway is the sole provider of deoxyribonucleotides to be used in DNA repair or mitochondrial DNA replication in G1 cells. Studies with the plant Arabidopsis thaliana showed that uracil salvage is necessary for early development [PMID 19563437] and that uridine salvage plays a crucial role in photoassimilate allocation and partioning [PMID 21828290]. The deoxyribonucleosides enter through the cell membrane by facilitated diffusion via a low affinity, high capacity, non-concentrative nucleoside carrier protein with a wide specificity, possessed by almost all animal cells [PMID 3048401]. The next step in the salvage pathway is the phosphorylation of the nucleosides to monophosphates. Once phosphorylation occurs, the nucleotides are trapped intracellularly due to their negative charge. About This Pathway Deoxyribonucleoside kinases salvage deoxyribonucleosides by phosphorylating them at the 5' position. The key enzymes in the salvage of pyrimidine deoxyribonucleosides are thymidine kinase (EC 2.7.1.21) (which also phosphorylates deoxyuridine) and deoxycytidine kinase (EC 2.7.1.74). This salvage pathway is well characterized in bacteria [PMID 402352], mammals [PMID 7494863], and plants [PMID 22897443]. Mammalian cells contain both of these kinases. In humans deoxycytidine kinase is encoded by the DCK gene, while two isozymes, encoded by TK1 and TK2, catalyze thymidine kinase activity [PMID 6281270, 8380161]. Arabidopsis thaliana posseses two thymidine kinase genes (TK1a and TK1b), and a broad substrate range deoxynucleoside kinase encoded by a single DNK gene that can phosphorylate both 2'-deoxyuridine and 2'-deoxycytidine [PMID 22897443]. Most eubacteria also employ this salvage pathway. However, some organisms, including Escherichia coli and Salmonella enterica enterica serovar Typhi, lack the enzyme that phosphorylates deoxycytidine. The yeast Saccharomyces cerevisiae does not have any deoxyribonucleoside kinases, and thus does not possess this pathway. In addition to these two kinases, the pathway also shows how 2'-deoxycytidine can be salvaged for the synthesis of deoxythymidine nucleotides. This is enabled by deamination to 2'-deoxyuridine, followed by phosphorylation by thymidine kinase to form dUMP. The latter can be converted directly to dTMP by the action of thymidylate synthase (EC 2.1.1.45).
